Organism: Halomonas binhaiensis. Proteins placed by automatic annotation (unreviewed entries).

Member: dTDP-4-dehydrorhamnose reductase (EC 1.1.1.133). Genes: rfbD (E4T21_01160, A0A5C1N9D3)
  dTDP-beta-L-rhamnose + NADP(+) = dTDP-4-dehydro-beta-L-rhamnose + NADPH + H(+) [RHEA:21796]

Pathway: LPS O-antigen biosynthesis (bacterial outer membrane biogenesis) in Halomonas binhaiensis.
